Organism: Marchantia polymorpha
Source: MapMan bin assignment (PLAZA 5.0)

Genes assigned to this bin (1):
- Mapoly0041s0092

MapMan bin: Multi-process regulation > pyrophosphate homeostasis > proton-translocating pyrophosphatase (VHP1)
Identifier: 27.6.3
Parent bin: Multi-process regulation > pyrophosphate homeostasis
